Organism: Fragaria vesca
Source: PlantRegMap (part 1 of 2)
Method: promoter motif matches that lie in conserved elements or pass the FunTFBS conservation filter

Targets with a functional binding site (FunTFBS) (225):
gene00247-v1.0-hybrid gene00540-v1.0-hybrid gene01199-v1.0-hybrid gene01492-v1.0-hybrid gene01561-v1.0-hybrid gene01569-v1.0-hybrid gene01667-v1.0-hybrid gene01769-v1.0-hybrid gene01850-v1.0-hybrid gene01984-v1.0-hybrid gene02045-v1.0-hybrid gene02046-v1.0-hybrid gene02093-v1.0-hybrid gene02387-v1.0-hybrid gene02397-v1.0-hybrid gene02470-v1.0-hybrid gene02485-v1.0-hybrid gene02558-v1.0-hybrid gene02684-v1.0-hybrid gene03563-v1.0-hybrid gene03666-v1.0-hybrid gene03668-v1.0-hybrid gene03757-v1.0-hybrid gene03793-v1.0-hybrid gene03815-v1.0-hybrid
gene03888-v1.0-hybrid gene03913-v1.0-hybrid gene03914-v1.0-hybrid gene04197-v1.0-hybrid gene04472-v1.0-hybrid gene04555-v1.0-hybrid gene04946-v1.0-hybrid gene04947-v1.0-hybrid gene05013-v1.0-hybrid gene05285-v1.0-hybrid gene05481-v1.0-hybrid gene06063-v1.0-hybrid gene06313-v1.0-hybrid gene06359-v1.0-hybrid gene06435-v1.0-hybrid gene06552-v1.0-hybrid gene06553-v1.0-hybrid gene06570-v1.0-hybrid gene06890-v1.0-hybrid gene07068-v1.0-hybrid gene07664-v1.0-hybrid gene07900-v1.0-hybrid gene08077-v1.0-hybrid gene08099-v1.0-hybrid gene08100-v1.0-hybrid
gene08493-v1.0-hybrid gene08568-v1.0-hybrid gene08599-v1.0-hybrid gene08600-v1.0-hybrid gene08631-v1.0-hybrid gene08652-v1.0-hybrid gene08663-v1.0-hybrid gene08786-v1.0-hybrid gene08838-v1.0-hybrid gene09020-v1.0-hybrid gene09132-v1.0-hybrid gene09133-v1.0-hybrid gene09176-v1.0-hybrid gene09494-v1.0-hybrid gene09498-v1.0-hybrid gene09563-v1.0-hybrid gene09710-v1.0-hybrid gene09857-v1.0-hybrid gene09858-v1.0-hybrid gene09882-v1.0-hybrid gene09940-v1.0-hybrid gene10356-v1.0-hybrid gene10379-v1.0-hybrid gene10380-v1.0-hybrid gene10536-v1.0-hybrid
gene10581-v1.0-hybrid gene10582-v1.0-hybrid gene10630-v1.0-hybrid gene10668-v1.0-hybrid gene11021-v1.0-hybrid gene11030-v1.0-hybrid gene11108-v1.0-hybrid gene11215-v1.0-hybrid gene11266-v1.0-hybrid gene11625-v1.0-hybrid gene11697-v1.0-hybrid gene11837-v1.0-hybrid gene11913-v1.0-hybrid gene12049-v1.0-hybrid gene12050-v1.0-hybrid gene12454-v1.0-hybrid gene12586-v1.0-hybrid gene12763-v1.0-hybrid gene12989-v1.0-hybrid gene13225-v1.0-hybrid gene13254-v1.0-hybrid gene13349-v1.0-hybrid gene13366-v1.0-hybrid gene13420-v1.0-hybrid gene13454-v1.0-hybrid
gene13722-v1.0-hybrid gene13826-v1.0-hybrid gene13989-v1.0-hybrid gene14159-v1.0-hybrid gene14546-v1.0-hybrid gene14668-v1.0-hybrid gene14669-v1.0-hybrid gene14673-v1.0-hybrid gene15381-v1.0-hybrid gene15458-v1.0-hybrid gene15977-v1.0-hybrid gene16040-v1.0-hybrid gene16092-v1.0-hybrid gene16358-v1.0-hybrid gene16466-v1.0-hybrid gene16509-v1.0-hybrid gene16572-v1.0-hybrid gene16990-v1.0-hybrid gene17041-v1.0-hybrid gene17366-v1.0-hybrid gene17424-v1.0-hybrid gene17787-v1.0-hybrid gene17938-v1.0-hybrid gene18225-v1.0-hybrid gene18281-v1.0-hybrid
gene18286-v1.0-hybrid gene18375-v1.0-hybrid gene18443-v1.0-hybrid gene18585-v1.0-hybrid gene18850-v1.0-hybrid gene19027-v1.0-hybrid gene19157-v1.0-hybrid gene19158-v1.0-hybrid gene19490-v1.0-hybrid gene19721-v1.0-hybrid gene20117-v1.0-hybrid gene20119-v1.0-hybrid gene20240-v1.0-hybrid gene20255-v1.0-hybrid gene20259-v1.0-hybrid gene20505-v1.0-hybrid gene20600-v1.0-hybrid gene20609-v1.0-hybrid gene20849-v1.0-hybrid gene20913-v1.0-hybrid gene20914-v1.0-hybrid gene20965-v1.0-hybrid gene20990-v1.0-hybrid gene21025-v1.0-hybrid gene21265-v1.0-hybrid
gene21280-v1.0-hybrid gene21327-v1.0-hybrid gene21349-v1.0-hybrid gene21430-v1.0-hybrid gene22679-v1.0-hybrid gene22744-v1.0-hybrid gene22767-v1.0-hybrid gene23042-v1.0-hybrid gene23592-v1.0-hybrid gene23797-v1.0-hybrid gene23871-v1.0-hybrid gene23927-v1.0-hybrid gene24010-v1.0-hybrid gene24557-v1.0-hybrid gene24561-v1.0-hybrid gene24679-v1.0-hybrid gene24794-v1.0-hybrid gene24807-v1.0-hybrid gene24808-v1.0-hybrid gene24823-v1.0-hybrid gene24932-v1.0-hybrid gene25246-v1.0-hybrid gene25394-v1.0-hybrid gene25547-v1.0-hybrid gene25595-v1.0-hybrid
gene25596-v1.0-hybrid gene25633-v1.0-hybrid gene25643-v1.0-hybrid gene25705-v1.0-hybrid gene25746-v1.0-hybrid gene25883-v1.0-hybrid gene25907-v1.0-hybrid gene25920-v1.0-hybrid gene26015-v1.0-hybrid gene26020-v1.0-hybrid gene26054-v1.0-hybrid gene26055-v1.0-hybrid gene26194-v1.0-hybrid gene26325-v1.0-hybrid gene26367-v1.0-hybrid gene26665-v1.0-hybrid gene26714-v1.0-hybrid gene26862-v1.0-hybrid gene26991-v1.0-hybrid gene27402-v1.0-hybrid gene27462-v1.0-hybrid gene28181-v1.0-hybrid gene28229-v1.0-hybrid gene28351-v1.0-hybrid gene28494-v1.0-hybrid
gene28589-v1.0-hybrid gene28703-v1.0-hybrid gene28987-v1.0-hybrid gene29068-v1.0-hybrid gene29150-v1.0-hybrid gene29231-v1.0-hybrid gene29498-v1.0-hybrid gene29725-v1.0-hybrid gene29836-v1.0-hybrid gene29977-v1.0-hybrid gene29981-v1.0-hybrid gene30039-v1.0-hybrid gene30082-v1.0-hybrid gene30221-v1.0-hybrid gene30522-v1.0-hybrid gene30803-v1.0-hybrid gene31051-v1.0-hybrid gene31103-v1.0-hybrid gene31204-v1.0-hybrid gene31446-v1.0-hybrid gene31856-v1.0-hybrid gene32657-v1.0-hybrid gene33942-v1.0-hybrid gene34264-v1.0-hybrid gene34744-v1.0-hybrid

Targets with a motif in a conserved element (1331):
gene00139-v1.0-hybrid, gene00185-v1.0-hybrid, gene00261-v1.0-hybrid, gene00353-v1.0-hybrid, gene00561-v1.0-hybrid, gene00583-v1.0-hybrid, gene00598-v1.0-hybrid, gene00602-v1.0-hybrid, gene00614-v1.0-hybrid, gene00628-v1.0-hybrid, gene00703-v1.0-hybrid, gene00732-v1.0-hybrid, gene00744-v1.0-hybrid, gene00745-v1.0-hybrid, gene00817-v1.0-hybrid, gene00818-v1.0-hybrid, gene00866-v1.0-hybrid, gene00876-v1.0-hybrid, gene00881-v1.0-hybrid, gene00883-v1.0-hybrid, gene00895-v1.0-hybrid, gene00985-v1.0-hybrid, gene01033-v1.0-hybrid, gene01037-v1.0-hybrid, gene01041-v1.0-hybrid,
gene01052-v1.0-hybrid, gene01053-v1.0-hybrid, gene01163-v1.0-hybrid, gene01186-v1.0-hybrid, gene01203-v1.0-hybrid, gene01207-v1.0-hybrid, gene01258-v1.0-hybrid, gene01259-v1.0-hybrid, gene01263-v1.0-hybrid, gene01265-v1.0-hybrid, gene01328-v1.0-hybrid, gene01355-v1.0-hybrid, gene01361-v1.0-hybrid, gene01378-v1.0-hybrid, gene01392-v1.0-hybrid, gene01456-v1.0-hybrid, gene01546-v1.0-hybrid, gene01612-v1.0-hybrid, gene01626-v1.0-hybrid, gene01659-v1.0-hybrid, gene01669-v1.0-hybrid, gene01700-v1.0-hybrid, gene01701-v1.0-hybrid, gene01715-v1.0-hybrid, gene01756-v1.0-hybrid,
gene01761-v1.0-hybrid, gene01771-v1.0-hybrid, gene01821-v1.0-hybrid, gene01827-v1.0-hybrid, gene01869-v1.0-hybrid, gene01890-v1.0-hybrid, gene01900-v1.0-hybrid, gene01933-v1.0-hybrid, gene01934-v1.0-hybrid, gene01966-v1.0-hybrid, gene01967-v1.0-hybrid, gene02038-v1.0-hybrid, gene02206-v1.0-hybrid, gene02228-v1.0-hybrid, gene02238-v1.0-hybrid, gene02256-v1.0-hybrid, gene02257-v1.0-hybrid, gene02258-v1.0-hybrid, gene02277-v1.0-hybrid, gene02355-v1.0-hybrid, gene02372-v1.0-hybrid, gene02384-v1.0-hybrid, gene02388-v1.0-hybrid, gene02431-v1.0-hybrid, gene02447-v1.0-hybrid,
gene02449-v1.0-hybrid, gene02450-v1.0-hybrid, gene02456-v1.0-hybrid, gene02486-v1.0-hybrid, gene02498-v1.0-hybrid, gene02520-v1.0-hybrid, gene02575-v1.0-hybrid, gene02605-v1.0-hybrid, gene02647-v1.0-hybrid, gene02658-v1.0-hybrid, gene02662-v1.0-hybrid, gene02670-v1.0-hybrid, gene02672-v1.0-hybrid, gene02689-v1.0-hybrid, gene02694-v1.0-hybrid, gene02700-v1.0-hybrid, gene02728-v1.0-hybrid, gene03029-v1.0-hybrid, gene03034-v1.0-hybrid, gene03056-v1.0-hybrid, gene03069-v1.0-hybrid, gene03083-v1.0-hybrid, gene03165-v1.0-hybrid, gene03179-v1.0-hybrid, gene03187-v1.0-hybrid,
gene03198-v1.0-hybrid, gene03199-v1.0-hybrid, gene03213-v1.0-hybrid, gene03229-v1.0-hybrid, gene03264-v1.0-hybrid, gene03276-v1.0-hybrid, gene03278-v1.0-hybrid, gene03279-v1.0-hybrid, gene03302-v1.0-hybrid, gene03303-v1.0-hybrid, gene03324-v1.0-hybrid, gene03362-v1.0-hybrid, gene03403-v1.0-hybrid, gene03406-v1.0-hybrid, gene03427-v1.0-hybrid, gene03445-v1.0-hybrid, gene03493-v1.0-hybrid, gene03548-v1.0-hybrid, gene03571-v1.0-hybrid, gene03575-v1.0-hybrid, gene03597-v1.0-hybrid, gene03626-v1.0-hybrid, gene03638-v1.0-hybrid, gene03639-v1.0-hybrid, gene03647-v1.0-hybrid,
gene03653-v1.0-hybrid, gene03680-v1.0-hybrid, gene03681-v1.0-hybrid, gene03683-v1.0-hybrid, gene03689-v1.0-hybrid, gene03690-v1.0-hybrid, gene03695-v1.0-hybrid, gene03708-v1.0-hybrid, gene03729-v1.0-hybrid, gene03756-v1.0-hybrid, gene03763-v1.0-hybrid, gene03778-v1.0-hybrid, gene03806-v1.0-hybrid, gene03845-v1.0-hybrid, gene03862-v1.0-hybrid, gene03863-v1.0-hybrid, gene03874-v1.0-hybrid, gene03876-v1.0-hybrid, gene03877-v1.0-hybrid, gene03915-v1.0-hybrid, gene03916-v1.0-hybrid, gene03969-v1.0-hybrid, gene03973-v1.0-hybrid, gene03979-v1.0-hybrid, gene04186-v1.0-hybrid,
gene04222-v1.0-hybrid, gene04231-v1.0-hybrid, gene04260-v1.0-hybrid, gene04271-v1.0-hybrid, gene04305-v1.0-hybrid, gene04306-v1.0-hybrid, gene04312-v1.0-hybrid, gene04337-v1.0-hybrid, gene04364-v1.0-hybrid, gene04385-v1.0-hybrid, gene04392-v1.0-hybrid, gene04414-v1.0-hybrid, gene04420-v1.0-hybrid, gene04448-v1.0-hybrid, gene04480-v1.0-hybrid, gene04481-v1.0-hybrid, gene04525-v1.0-hybrid, gene04538-v1.0-hybrid, gene04539-v1.0-hybrid, gene04790-v1.0-hybrid, gene04799-v1.0-hybrid, gene04840-v1.0-hybrid, gene04857-v1.0-hybrid, gene04894-v1.0-hybrid, gene04896-v1.0-hybrid,
gene04906-v1.0-hybrid, gene04941-v1.0-hybrid, gene05007-v1.0-hybrid, gene05024-v1.0-hybrid, gene05076-v1.0-hybrid, gene05093-v1.0-hybrid, gene05104-v1.0-hybrid, gene05110-v1.0-hybrid, gene05153-v1.0-hybrid, gene05163-v1.0-hybrid, gene05267-v1.0-hybrid, gene05275-v1.0-hybrid, gene05280-v1.0-hybrid, gene05300-v1.0-hybrid, gene05304-v1.0-hybrid, gene05358-v1.0-hybrid, gene05400-v1.0-hybrid, gene05537-v1.0-hybrid, gene05549-v1.0-hybrid, gene05550-v1.0-hybrid, gene05557-v1.0-hybrid, gene05598-v1.0-hybrid, gene05608-v1.0-hybrid, gene05646-v1.0-hybrid, gene05664-v1.0-hybrid,
gene05693-v1.0-hybrid, gene05698-v1.0-hybrid, gene05765-v1.0-hybrid, gene05768-v1.0-hybrid, gene05817-v1.0-hybrid, gene05836-v1.0-hybrid, gene05837-v1.0-hybrid, gene05889-v1.0-hybrid, gene05903-v1.0-hybrid, gene05926-v1.0-hybrid, gene05978-v1.0-hybrid, gene06018-v1.0-hybrid, gene06030-v1.0-hybrid, gene06032-v1.0-hybrid, gene06068-v1.0-hybrid, gene06080-v1.0-hybrid, gene06114-v1.0-hybrid, gene06115-v1.0-hybrid, gene06142-v1.0-hybrid, gene06318-v1.0-hybrid, gene06320-v1.0-hybrid, gene06332-v1.0-hybrid, gene06334-v1.0-hybrid, gene06348-v1.0-hybrid, gene06384-v1.0-hybrid,
gene06398-v1.0-hybrid, gene06418-v1.0-hybrid, gene06441-v1.0-hybrid, gene06451-v1.0-hybrid, gene06504-v1.0-hybrid, gene06510-v1.0-hybrid, gene06517-v1.0-hybrid, gene06557-v1.0-hybrid, gene06588-v1.0-hybrid, gene06643-v1.0-hybrid, gene06684-v1.0-hybrid, gene06693-v1.0-hybrid, gene06696-v1.0-hybrid, gene06719-v1.0-hybrid, gene06771-v1.0-hybrid, gene06820-v1.0-hybrid, gene06871-v1.0-hybrid, gene06893-v1.0-hybrid, gene07041-v1.0-hybrid, gene07328-v1.0-hybrid, gene07372-v1.0-hybrid, gene07394-v1.0-hybrid, gene07395-v1.0-hybrid, gene07415-v1.0-hybrid, gene07419-v1.0-hybrid,
gene07488-v1.0-hybrid, gene07504-v1.0-hybrid, gene07517-v1.0-hybrid, gene07518-v1.0-hybrid, gene07556-v1.0-hybrid, gene07560-v1.0-hybrid, gene07596-v1.0-hybrid, gene07643-v1.0-hybrid, gene07673-v1.0-hybrid, gene07687-v1.0-hybrid, gene07688-v1.0-hybrid, gene07709-v1.0-hybrid, gene07865-v1.0-hybrid, gene07879-v1.0-hybrid, gene07892-v1.0-hybrid, gene07898-v1.0-hybrid, gene07912-v1.0-hybrid, gene07923-v1.0-hybrid, gene07930-v1.0-hybrid, gene07931-v1.0-hybrid, gene07939-v1.0-hybrid, gene07941-v1.0-hybrid, gene07957-v1.0-hybrid, gene07959-v1.0-hybrid, gene07968-v1.0-hybrid,
gene07970-v1.0-hybrid, gene07978-v1.0-hybrid, gene07982-v1.0-hybrid, gene07986-v1.0-hybrid, gene08000-v1.0-hybrid, gene08037-v1.0-hybrid, gene08048-v1.0-hybrid, gene08049-v1.0-hybrid, gene08075-v1.0-hybrid, gene08195-v1.0-hybrid, gene08227-v1.0-hybrid, gene08238-v1.0-hybrid, gene08265-v1.0-hybrid, gene08293-v1.0-hybrid, gene08300-v1.0-hybrid, gene08301-v1.0-hybrid, gene08302-v1.0-hybrid, gene08322-v1.0-hybrid, gene08349-v1.0-hybrid, gene08363-v1.0-hybrid, gene08371-v1.0-hybrid, gene08415-v1.0-hybrid, gene08416-v1.0-hybrid, gene08430-v1.0-hybrid, gene08448-v1.0-hybrid,
gene08474-v1.0-hybrid, gene08485-v1.0-hybrid, gene08489-v1.0-hybrid, gene08502-v1.0-hybrid, gene08519-v1.0-hybrid, gene08542-v1.0-hybrid, gene08580-v1.0-hybrid, gene08632-v1.0-hybrid, gene08682-v1.0-hybrid, gene08695-v1.0-hybrid, gene08726-v1.0-hybrid, gene08730-v1.0-hybrid, gene08737-v1.0-hybrid, gene08741-v1.0-hybrid, gene08770-v1.0-hybrid, gene08771-v1.0-hybrid, gene08785-v1.0-hybrid, gene08807-v1.0-hybrid, gene08861-v1.0-hybrid, gene08879-v1.0-hybrid, gene08900-v1.0-hybrid, gene08917-v1.0-hybrid, gene08948-v1.0-hybrid, gene08991-v1.0-hybrid, gene09000-v1.0-hybrid,
gene09015-v1.0-hybrid, gene09017-v1.0-hybrid, gene09051-v1.0-hybrid, gene09067-v1.0-hybrid, gene09076-v1.0-hybrid, gene09092-v1.0-hybrid, gene09101-v1.0-hybrid, gene09102-v1.0-hybrid, gene09148-v1.0-hybrid, gene09174-v1.0-hybrid, gene09179-v1.0-hybrid, gene09209-v1.0-hybrid, gene09239-v1.0-hybrid, gene09248-v1.0-hybrid, gene09285-v1.0-hybrid, gene09297-v1.0-hybrid, gene09328-v1.0-hybrid, gene09338-v1.0-hybrid, gene09366-v1.0-hybrid, gene09372-v1.0-hybrid, gene09384-v1.0-hybrid, gene09385-v1.0-hybrid, gene09397-v1.0-hybrid, gene09433-v1.0-hybrid, gene09525-v1.0-hybrid,
gene09528-v1.0-hybrid, gene09537-v1.0-hybrid, gene09542-v1.0-hybrid, gene09544-v1.0-hybrid, gene09549-v1.0-hybrid, gene09578-v1.0-hybrid, gene09606-v1.0-hybrid, gene09625-v1.0-hybrid, gene09642-v1.0-hybrid, gene09646-v1.0-hybrid, gene09651-v1.0-hybrid, gene09662-v1.0-hybrid, gene09673-v1.0-hybrid, gene09681-v1.0-hybrid, gene09726-v1.0-hybrid, gene09755-v1.0-hybrid, gene09805-v1.0-hybrid, gene09811-v1.0-hybrid, gene09848-v1.0-hybrid, gene09862-v1.0-hybrid, gene09922-v1.0-hybrid, gene09932-v1.0-hybrid, gene10055-v1.0-hybrid, gene10081-v1.0-hybrid, gene10107-v1.0-hybrid,
gene10130-v1.0-hybrid, gene10138-v1.0-hybrid, gene10151-v1.0-hybrid, gene10152-v1.0-hybrid, gene10174-v1.0-hybrid, gene10243-v1.0-hybrid, gene10269-v1.0-hybrid, gene10296-v1.0-hybrid, gene10365-v1.0-hybrid, gene10457-v1.0-hybrid, gene10508-v1.0-hybrid, gene10533-v1.0-hybrid, gene10535-v1.0-hybrid, gene10576-v1.0-hybrid, gene10601-v1.0-hybrid, gene10606-v1.0-hybrid, gene10614-v1.0-hybrid, gene10617-v1.0-hybrid, gene10624-v1.0-hybrid, gene10639-v1.0-hybrid, gene10642-v1.0-hybrid, gene10697-v1.0-hybrid, gene10699-v1.0-hybrid, gene10752-v1.0-hybrid, gene10826-v1.0-hybrid,
gene10827-v1.0-hybrid, gene10849-v1.0-hybrid, gene10853-v1.0-hybrid, gene10854-v1.0-hybrid, gene10855-v1.0-hybrid, gene10870-v1.0-hybrid, gene10890-v1.0-hybrid, gene10893-v1.0-hybrid, gene10938-v1.0-hybrid, gene10939-v1.0-hybrid, gene10962-v1.0-hybrid, gene11017-v1.0-hybrid, gene11042-v1.0-hybrid, gene11045-v1.0-hybrid, gene11086-v1.0-hybrid, gene11124-v1.0-hybrid, gene11170-v1.0-hybrid, gene11222-v1.0-hybrid, gene11224-v1.0-hybrid, gene11256-v1.0-hybrid, gene11286-v1.0-hybrid, gene11298-v1.0-hybrid, gene11299-v1.0-hybrid, gene11300-v1.0-hybrid, gene11313-v1.0-hybrid,
gene11335-v1.0-hybrid, gene11375-v1.0-hybrid, gene11376-v1.0-hybrid, gene11383-v1.0-hybrid, gene11389-v1.0-hybrid, gene11400-v1.0-hybrid, gene11422-v1.0-hybrid, gene11482-v1.0-hybrid, gene11483-v1.0-hybrid, gene11505-v1.0-hybrid, gene11550-v1.0-hybrid, gene11555-v1.0-hybrid, gene11572-v1.0-hybrid, gene11610-v1.0-hybrid, gene11618-v1.0-hybrid, gene11626-v1.0-hybrid, gene11631-v1.0-hybrid, gene11632-v1.0-hybrid, gene11649-v1.0-hybrid, gene11695-v1.0-hybrid, gene11714-v1.0-hybrid, gene11750-v1.0-hybrid, gene11761-v1.0-hybrid, gene11777-v1.0-hybrid, gene11788-v1.0-hybrid,
gene11791-v1.0-hybrid, gene11840-v1.0-hybrid, gene11858-v1.0-hybrid, gene11887-v1.0-hybrid, gene11907-v1.0-hybrid, gene11908-v1.0-hybrid, gene11941-v1.0-hybrid, gene11942-v1.0-hybrid, gene11958-v1.0-hybrid, gene11976-v1.0-hybrid, gene11992-v1.0-hybrid, gene11995-v1.0-hybrid, gene11996-v1.0-hybrid, gene12044-v1.0-hybrid, gene12046-v1.0-hybrid, gene12058-v1.0-hybrid, gene12066-v1.0-hybrid, gene12076-v1.0-hybrid, gene12102-v1.0-hybrid, gene12103-v1.0-hybrid, gene12110-v1.0-hybrid, gene12224-v1.0-hybrid, gene12269-v1.0-hybrid, gene12316-v1.0-hybrid, gene12335-v1.0-hybrid,
gene12346-v1.0-hybrid, gene12352-v1.0-hybrid, gene12400-v1.0-hybrid, gene12447-v1.0-hybrid, gene12479-v1.0-hybrid, gene12492-v1.0-hybrid, gene12511-v1.0-hybrid, gene12518-v1.0-hybrid, gene12528-v1.0-hybrid, gene12529-v1.0-hybrid, gene12578-v1.0-hybrid, gene12583-v1.0-hybrid, gene12593-v1.0-hybrid, gene12612-v1.0-hybrid, gene12638-v1.0-hybrid, gene12685-v1.0-hybrid, gene12688-v1.0-hybrid, gene12731-v1.0-hybrid, gene12762-v1.0-hybrid, gene12769-v1.0-hybrid, gene12793-v1.0-hybrid, gene12807-v1.0-hybrid, gene12838-v1.0-hybrid, gene12845-v1.0-hybrid, gene12864-v1.0-hybrid,
gene12942-v1.0-hybrid, gene12943-v1.0-hybrid, gene13022-v1.0-hybrid, gene13034-v1.0-hybrid, gene13057-v1.0-hybrid, gene13080-v1.0-hybrid, gene13104-v1.0-hybrid, gene13142-v1.0-hybrid, gene13166-v1.0-hybrid, gene13173-v1.0-hybrid, gene13176-v1.0-hybrid, gene13177-v1.0-hybrid, gene13195-v1.0-hybrid, gene13211-v1.0-hybrid, gene13264-v1.0-hybrid, gene13266-v1.0-hybrid, gene13267-v1.0-hybrid, gene13299-v1.0-hybrid, gene13301-v1.0-hybrid, gene13305-v1.0-hybrid, gene13355-v1.0-hybrid, gene13412-v1.0-hybrid, gene13486-v1.0-hybrid, gene13513-v1.0-hybrid, gene13611-v1.0-hybrid,
gene13632-v1.0-hybrid, gene13762-v1.0-hybrid, gene13790-v1.0-hybrid, gene13791-v1.0-hybrid, gene13839-v1.0-hybrid, gene13853-v1.0-hybrid, gene13900-v1.0-hybrid, gene13901-v1.0-hybrid, gene13903-v1.0-hybrid, gene13904-v1.0-hybrid, gene13911-v1.0-hybrid, gene13922-v1.0-hybrid, gene13925-v1.0-hybrid, gene13945-v1.0-hybrid, gene13948-v1.0-hybrid, gene13950-v1.0-hybrid, gene13953-v1.0-hybrid, gene13973-v1.0-hybrid, gene14021-v1.0-hybrid, gene14028-v1.0-hybrid, gene14081-v1.0-hybrid, gene14101-v1.0-hybrid, gene14157-v1.0-hybrid, gene14158-v1.0-hybrid, gene14160-v1.0-hybrid,
gene14163-v1.0-hybrid, gene14171-v1.0-hybrid, gene14194-v1.0-hybrid, gene14195-v1.0-hybrid, gene14239-v1.0-hybrid, gene14240-v1.0-hybrid, gene14244-v1.0-hybrid, gene14353-v1.0-hybrid, gene14424-v1.0-hybrid, gene14439-v1.0-hybrid, gene14440-v1.0-hybrid, gene14483-v1.0-hybrid, gene14511-v1.0-hybrid, gene14512-v1.0-hybrid, gene14537-v1.0-hybrid, gene14564-v1.0-hybrid, gene14570-v1.0-hybrid, gene14609-v1.0-hybrid, gene14630-v1.0-hybrid, gene14643-v1.0-hybrid, gene14646-v1.0-hybrid, gene14652-v1.0-hybrid, gene14683-v1.0-hybrid, gene14684-v1.0-hybrid, gene14691-v1.0-hybrid

Regulon: gene22872-v1.0-hybrid targets
